EMBL GEMs Mycoplasma pirum ATCC 25960: Butanoate metabolism
Organism: Mycoplasma pirum ATCC 25960
3 reactions and 1 gene.
The model file names no subsystems; reactions are grouped by the subsystem or pathway that their identifiers have in BiGG, VMH, KEGG or MetaCyc, so a group may be only a fragment of its pathway.

reaction | equation | compartment | EC | gene rule | PMID
BUTKr: Butyrate kinase | ATP + Butyrate (n-C4:0) → ADP + Butanoyl phosphate | cytosol | 2.7.2.7 | - | -
PBUTT: Phosphate butyryltransferase | Butanoyl-CoA + Phosphate ⇌ CoA + Butanoyl phosphate | cytosol | 2.3.1.19 | WP_027123935.1 | -
HCO3E: HCO3 equilibration reaction | CO2 + H2O ⇌ H+ + Bicarbonate | cytosol | 4.2.1.1 | none (spontaneous) | -